A KEGG organism pathway
Organism: Tunturiibacter empetritectus (Prokaryotes > Bacteria > Acidobacteriota > Tunturiibacter)
Projected from a reference pathway through KEGG orthologs, so not all of it need apply to this organism.
Only part of this genome's gene assignments is listed here.

Genes:
* ribA (RBB75_11655): GTP cyclohydrolase II [K01497; EC 3.5.4.25]
* ribA (RBB75_20010): GTP cyclohydrolase II [K01497; EC 3.5.4.25]
* RBB75_16530: 3-deoxy-7-phosphoheptulonate synthase [K01626; EC 2.5.1.54]
* trpE (RBB75_12385): anthranilate synthase component I [K01657; EC 4.1.3.27]
* secA (RBB75_15445): preprotein translocase subunit SecA [K03070; EC 7.4.2.8]
* secE (RBB75_13890): preprotein translocase subunit SecE [K03073]
* secG (RBB75_17940): preprotein translocase subunit SecG [K03075]
* secY (RBB75_12285): preprotein translocase subunit SecY [K03076]
* ffh (RBB75_15375): signal recognition particle subunit SRP54 [K03106; EC 3.6.5.4]
* ftsY (RBB75_00910): fused signal recognition particle receptor [K03110]
* yajC (RBB75_06940): preprotein translocase subunit YajC [K03210]
* yidC (RBB75_07650): YidC/Oxa1 family membrane protein insertase [K03217]
* hfq (RBB75_02155): host factor-I protein [K03666]
* ribD (RBB75_00930): diaminohydroxyphosphoribosylaminopyrimidine deaminase / 5-amino-6-(5-phosphoribosylamino)uracil reductase [K11752; EC 3.5.4.26, 1.1.1.193]
* RBB75_05000: efflux transporter outer membrane subunit [K18139]
* RBB75_06150: efflux transporter outer membrane subunit [K18139]

Name of this pathway: Quorum sensing - Tunturiibacter empetritectus
KEGG pathway temp02024
Class: Cellular Processes > Cellular community - prokaryotes
